EMBL GEMs Nocardia nova SH22a: Fatty acid synthesis
Organism: Nocardia nova SH22a
3 reactions and 2 genes.
The model file names no subsystems; reactions are grouped by the subsystem or pathway that their identifiers have in BiGG, VMH, KEGG or MetaCyc, so a group may be only a fragment of its pathway.

reaction | equation | compartment | EC | gene rule | PMID
KAS13: B-ketoacyl synthetase (octadecanoate) | Acetyl-CoA + 23 H+ + 8 Malonyl-CoA + 16 NADPH -> 8 CO2 + 9 CoA + 7 H2O + 16 NADP+ + Octadecanoate (n-C18:0) | cytosol | 2.3.1.41 | WP_025347408.1 and WP_025353497.1 | -
KAS17: B-ketoacyl synthetase (n-C18:1) | Acetyl-CoA + 22 H+ + 8 Malonyl-CoA + 15 NADPH -> 8 CO2 + 9 CoA + 7 H2O + 15 NADP+ + Octadecenoate (n-C18:1) | cytosol | - | WP_025347408.1 and WP_025353497.1 | -
KAS7: B-ketoacyl synthetase (n-C16:1) | Acetyl-CoA + 19 H+ + 7 Malonyl-CoA + 13 NADPH -> 7 CO2 + 8 CoA + 6 H2O + Hexadecenoate (n-C16:1) + 13 NADP+ | cytosol | - | WP_025347408.1 and WP_025353497.1 | -